# Cell wall organisation > pectin > modification and degradation > pectin lyase

Organism: Arabidopsis thaliana
Source: MapMan bin assignment (MapMan store resource 532)

Genes assigned to this bin (12):
AT1G17150 AT1G43080 AT1G43090 AT1G43100 AT1G78400 AT2G15450 AT2G15460 AT2G15470 AT2G26620 AT2G33160 AT2G40310 AT4G13760

Identifier: 21.3.5.3
Parent bin: Cell wall organisation > pectin > modification and degradation
